Protein glycosylation in Egretta garzetta

Class: Protein modification. Proteins placed by automatic annotation (unreviewed entries).

Member: alpha-1,3-mannosyl-glycoprotein 2-beta-N-acetylglucosaminyltransferase (EC 2.4.1.101). Genes: Z169_14894 (A0A091JBX4)
  N(4)-(alpha-D-Man-(1->3)-[alpha-D-Man-(1->3)-[alpha-D-Man-(1->6)]-alpha-D-Man-(1->6)]-beta-D-Man-(1->4)-beta-D-GlcNAc-(1->4)-beta-D-GlcNAc)-L-asparaginyl-[protein] (N-glucan mannose isomer 5A1,2) + UDP-N-acetyl-alpha-D-glucosamine = N(4)-{beta-D-GlcNAc-(1->2)-alpha-D-Man-(1->3)-[alpha-D-Man-(1->3)-[alpha-D-Man-(1->6)]-alpha-D-Man-(1->6)]-beta-D-Man-(1->4)-beta-D-GlcNAc-(1->4)-beta-D-GlcNAc}-L-asparaginyl-[protein] + UDP + H(+) [RHEA:11456]
Member: glycoprotein 6-alpha-L-fucosyltransferase (EC 2.4.1.68). Genes: Z169_07944 (A0A091JRD5)
  N(4)-{beta-D-GlcNAc-(1->2)-alpha-D-Man-(1->3)-[beta-D-GlcNAc-(1->2)-alpha-D-Man-(1->6)]-beta-D-Man-(1->4)-beta-D-GlcNAc-(1->4)-beta-D-GlcNAc}-L-asparaginyl-[protein] + GDP-beta-L-fucose = an N(4)-{beta-D-GlcNAc-(1->2)-alpha-D-Man-(1->3)-[beta-D-GlcNAc-(1->2)-alpha-D-Man-(1->6)]-beta-D-Man-(1->4)-beta-D-GlcNAc-(1->4)-[alpha-L-Fuc-(1->6)]-beta-D-GlcNAc}-L-asparaginyl-[protein] + GDP + H(+) [RHEA:12985]
Member: UDP-N-acetylglucosamine--dolichyl-phosphate N-acetylglucosaminephosphotransferase (EC 2.7.8.15). Genes: Z169_09496 (A0A091IQA0)
  a di-trans,poly-cis-dolichyl phosphate + UDP-N-acetyl-alpha-D-glucosamine = an N-acetyl-alpha-D-glucosaminyl-diphospho-di-trans,poly-cis-dolichol + UMP [RHEA:13289]
Member: dolichyldiphosphatase (EC 3.6.1.43). Genes: Z169_03789 (A0A091INF8)
  a di-trans,poly-cis-dolichyl diphosphate + H2O = a di-trans,poly-cis-dolichyl phosphate + phosphate + H(+) [RHEA:14385]
Member: xylosylprotein 4-beta-galactosyltransferase (EC 2.4.1.133). Genes: Z169_09325 (A0A091IW09)
  3-O-(beta-D-xylosyl)-L-seryl-[protein] + UDP-alpha-D-galactose = 3-O-(beta-D-galactosyl-(1->4)-beta-D-xylosyl)-L-seryl-[protein] + UDP + H(+) [RHEA:15297]
Member: N-acetylgalactosaminide beta-1,3-galactosyltransferase (EC 2.4.1.122). Genes: Z169_07253 (A0A091ILX6)
  an N-acetyl-alpha-D-galactosaminyl derivative + UDP-alpha-D-galactose = a beta-D-galactosyl-(1->3)-N-acetyl-alpha-D-galactosaminyl derivative + UDP + H(+) [RHEA:15621]
Member: alpha-1,6-mannosyl-glycoprotein 6-beta-N-acetylglucosaminyltransferase (EC 2.4.1.155). Genes: Z169_08240 (A0A091J5G0), Z169_03888 (A0A091JEQ5)
  N(4)-{beta-D-GlcNAc-(1->2)-[beta-D-GlcNAc-(1->4)]-alpha-D-Man-(1->3)-[beta-D-GlcNAc-(1->2)-alpha-D-Man-(1->6)]-beta-D-Man-(1->4)-beta-D-GlcNAc-(1->4)-beta-D-GlcNAc}-L-asparaginyl-[protein] + UDP-N-acetyl-alpha-D-glucosamine = N(4)-{beta-D-GlcNAc-(1->2)-[beta-D-GlcNAc-(1->4)]-alpha-D-Man-(1->3)-[beta-D-GlcNAc-(1->2)-[beta-D-GlcNAc-(1->6)]-alpha-D-Man-(1->6)]-beta-D-Man-(1->4)-beta-D-GlcNAc-(1->4)-beta-D-GlcNAc}-L-asparaginyl-[protein] + UDP + H(+) [RHEA:16921]
Member: dolichyl-phosphate-mannose--protein mannosyltransferase (EC 2.4.1.109). Genes: Z169_11694 (A0A091K684)
  a di-trans,poly-cis-dolichyl beta-D-mannosyl phosphate + L-seryl-[protein] = 3-O-(alpha-D-mannosyl)-L-seryl-[protein] + a di-trans,poly-cis-dolichyl phosphate + H(+) [RHEA:17377]
  a di-trans,poly-cis-dolichyl beta-D-mannosyl phosphate + L-threonyl-[protein] = 3-O-(alpha-D-mannosyl)-L-threonyl-[protein] + a di-trans,poly-cis-dolichyl phosphate + H(+) [RHEA:53396]
Member: N-acetyllactosamine synthase (EC 2.4.1.90). Genes: Z169_15046 (A0A091J3K7), Z169_15047 (A0A091J5V8), Z169_15756 (A0A091J904)
  N-acetyl-D-glucosamine + UDP-alpha-D-galactose = beta-D-galactosyl-(1->4)-N-acetyl-D-glucosamine + UDP + H(+) [RHEA:17745]
Member: dolichyl-phosphate beta-D-mannosyltransferase (EC 2.4.1.83). Genes: Z169_03716 (A0A091JLG2)
  a di-trans,poly-cis-dolichyl phosphate + GDP-alpha-D-mannose = a di-trans,poly-cis-dolichyl beta-D-mannosyl phosphate + GDP [RHEA:21184]
Member: dolichyl-diphosphooligosaccharide--protein glycotransferase (EC 2.4.99.18). Genes: Z169_04225 (A0A091JG75), Z169_07449 (A0A091JMK1)
  a di-trans,poly-cis-dolichyl diphosphooligosaccharide + L-asparaginyl-[protein] = N(4)-(oligosaccharide-(1->4)-N-acetyl-beta-D-glucosaminyl-(1->4)-N-acetyl-beta-D-glucosaminyl)-L-asparaginyl-[protein] + a di-trans,poly-cis-dolichyl diphosphate + H(+) [RHEA:22980]
Member: galactosylgalactosylxylosylprotein 3-beta-glucuronosyltransferase (EC 2.4.1.135). Genes: Z169_13139 (A0A091J1Q9), Z169_15755 (A0A091J5D0), Z169_04242 (A0A091JDS6)
  3-O-(beta-D-galactosyl-(1->3)-beta-D-galactosyl-(1->4)-beta-D-xylosyl)-L-seryl-[protein] + UDP-alpha-D-glucuronate = 3-O-(beta-D-GlcA-(1->3)-beta-D-Gal-(1->3)-beta-D-Gal-(1->4)-beta-D-Xyl)-L-seryl-[protein] + UDP + H(+) [RHEA:24168]
Member: GDP-Man:Man2GlcNAc2-PP-dolichol alpha-1,6-mannosyltransferase (EC 2.4.1.257); GDP-Man:Man1GlcNAc2-PP-dolichol alpha-1,3-mannosyltransferase (EC 2.4.1.132). Genes: Z169_15951 (A0A091JFJ6)
  an alpha-D-Man-(1->3)-beta-D-Man-(1->4)-beta-D-GlcNAc-(1->4)-alpha-D-GlcNAc-diphospho-di-trans,poly-cis-dolichol + GDP-alpha-D-mannose = an alpha-D-Man-(1->3)-[alpha-D-Man-(1->6)]-beta-D-Man-(1->4)-beta-D-GlcNAc-(1->4)-alpha-D-GlcNAc-diphospho-di-trans,poly-cis-dolichol + GDP + H(+) [RHEA:29519]
  a beta-D-Man-(1->4)-beta-D-GlcNAc-(1->4)-alpha-D-GlcNAc-diphospho-di-trans,poly-cis-dolichol + GDP-alpha-D-mannose = an alpha-D-Man-(1->3)-beta-D-Man-(1->4)-beta-D-GlcNAc-(1->4)-alpha-D-GlcNAc-diphospho-di-trans,poly-cis-dolichol + GDP + H(+) [RHEA:29515]
Member: dolichyl-P-Man:Man5GlcNAc2-PP-dolichol alpha-1,3-mannosyltransferase (EC 2.4.1.258). Genes: Z169_03261 (A0A091IXC2)
  an alpha-D-Man-(1->2)-alpha-D-Man-(1->2)-alpha-D-Man-(1->3)-[alpha-D-Man-(1->6)]-beta-D-Man-(1->4)-beta-D-GlcNAc-(1->4)-alpha-D-GlcNAc-diphospho-di-trans,poly-cis-dolichol + a di-trans,poly-cis-dolichyl beta-D-mannosyl phosphate = an alpha-D-Man-(1->2)-alpha-D-Man-(1->2)-alpha-D-Man-(1->3)-[alpha-D-Man-(1->3)-alpha-D-Man-(1->6)]-beta-D-Man-(1->4)-beta-D-GlcNAc-(1->4)-alpha-D-GlcNAc-diphospho-di-trans,poly-cis-dolichol + a di-trans,poly-cis-dolichyl phosphate + H(+) [RHEA:29527]
Member: dolichyl-P-Man:Man7GlcNAc2-PP-dolichol alpha-1,6-mannosyltransferase (EC 2.4.1.260). Genes: Z169_14336 (A0A091IPV7)
  an alpha-D-Man-(1->2)-alpha-D-Man-(1->2)-alpha-D-Man-(1->3)-[alpha-D-Man-(1->2)-alpha-D-Man-(1->3)-alpha-D-Man-(1->6)]-beta-D-Man-(1->4)-beta-D-GlcNAc-(1->4)-alpha-D-GlcNAc-diphospho-di-trans,poly-cis-dolichol + a di-trans,poly-cis-dolichyl beta-D-mannosyl phosphate = an alpha-D-Man-(1->2)-alpha-D-Man-(1->2)-alpha-D-Man-(1->3)-[alpha-D-Man-(1->2)-alpha-D-Man-(1->3)-[alpha-D-Man-(1->6)]-alpha-D-Man-(1->6)]-beta-D-Man-(1->4)-beta-D-GlcNAc-(1->4)-alpha-D-GlcNAc-diphospho-di-trans,poly-cis-dolichol + a di-trans,poly-cis-dolichyl phosphate + H(+) [RHEA:29535]
Member: glucosylceramide beta-1,4-galactosyltransferase (EC 2.4.1.274). Genes: Z169_08521 (A0A091J7A3), Z169_03730 (A0A091JNE3)
  a beta-D-glucosyl-(1<->1')-N-acylsphing-4-enine + UDP-alpha-D-galactose = a beta-D-Gal-(1->4)-beta-D-Glc-(1<->1)-Cer(d18:1(4E)) + UDP + H(+) [RHEA:31495]
Member: protein O-mannose beta-1,4-N-acetylglucosaminyltransferase (EC 2.4.1.312). Genes: Z169_16406 (A0A091J807)
  3-O-(alpha-D-mannosyl)-L-threonyl-[protein] + UDP-N-acetyl-alpha-D-glucosamine = 3-O-(N-acetyl-beta-D-glucosaminyl-(1->4)-alpha-D-mannosyl)-L-threonyl-[protein] + UDP + H(+) [RHEA:37663]
Member: polypeptide N-acetylgalactosaminyltransferase (EC 2.4.1.41). Genes: Z169_03984 (A0A091IUV2), Z169_02812 (A0A091JCI0), Z169_00739 (A0A091JFQ7), Z169_01072 (A0A091JIA9), Z169_14761 (A0A091JIP0), Z169_14760 (A0A091K9K4)
  L-threonyl-[protein] + UDP-N-acetyl-alpha-D-galactosamine = a 3-O-[N-acetyl-alpha-D-galactosaminyl]-L-threonyl-[protein] + UDP + H(+) [RHEA:52424]
  L-seryl-[protein] + UDP-N-acetyl-alpha-D-galactosamine = a 3-O-[N-acetyl-alpha-D-galactosaminyl]-L-seryl-[protein] + UDP + H(+) [RHEA:23956]
Member: ditrans,polycis-polyprenyl diphosphate synthase [(2E,6E)-farnesyl diphosphate specific] (EC 2.5.1.87). Genes: Z169_03537 (A0A091KBU4)
  n isopentenyl diphosphate + (2E,6E)-farnesyl diphosphate = a di-trans,poly-cis-polyprenyl diphosphate + n diphosphate [RHEA:53008]
Member: dolichyl-phosphate-mannose--protein mannosyltransferase (EC 2.4.1.109). Genes: Z169_15314 (A0A091JP48)
  a di-trans,poly-cis-dolichyl beta-D-mannosyl phosphate + L-threonyl-[protein] = 3-O-(alpha-D-mannosyl)-L-threonyl-[protein] + a di-trans,poly-cis-dolichyl phosphate + H(+) [RHEA:53396]
  a di-trans,poly-cis-dolichyl beta-D-mannosyl phosphate + L-seryl-[protein] = 3-O-(alpha-D-mannosyl)-L-seryl-[protein] + a di-trans,poly-cis-dolichyl phosphate + H(+) [RHEA:17377]
Member: D-ribitol-5-phosphate cytidylyltransferase (EC 2.7.7.40). Genes: Z169_13811 (A0A091JNK4)
  D-ribose 5-phosphate + CTP + H(+) = CDP-D-ribose + diphosphate [RHEA:53872]
  D-ribulose 5-phosphate + CTP + H(+) = CDP-D-ribulose + diphosphate [RHEA:53612]
  D-ribitol 5-phosphate + CTP + H(+) = CDP-L-ribitol + diphosphate [RHEA:12456]
Member. Genes: Z169_02181 (A0A091J5W0)
  3-O-(alpha-D-mannosyl)-L-threonyl-[protein] + UDP-N-acetyl-alpha-D-glucosamine = 3-O-(N-acetyl-beta-D-glucosaminyl-(1->2)-alpha-D-mannosyl)-L-threonyl-[protein] + UDP + H(+) [RHEA:54128]
Member. Genes: Z169_02079 (A0A091J2B1)
  an N-acetyl-alpha-neuraminyl-(2->3)-beta-D-galactosyl-(1->4)-N-acetyl-beta-D-glucosaminyl derivative + GDP-beta-L-fucose = an alpha-Neu5Ac-(2->3)-beta-D-Gal-(1->4)-[alpha-L-Fuc-(1->3)]-beta-D-GlcNAc derivative + GDP + H(+) [RHEA:56076]
Member. Genes: Z169_15224 (A0A091J6B3), Z169_13387 (A0A091JTS8)
  N(4)-(alpha-D-Man-(1->2)-alpha-D-Man-(1->2)-alpha-D-Man-(1->3)-[alpha-D-Man-(1->2)-alpha-D-Man-(1->3)-[alpha-D-Man-(1->2)-alpha-D-Man-(1->6)]-alpha-D-Man-(1->6)]-beta-D-Man-(1->4)-beta-D-GlcNAc-(1->4)-beta-D-GlcNAc)-L-asparaginyl-[protein] (N-glucan mannose isomer 9A1,2,3B1,2,3) + UDP-alpha-D-glucose = N(4)-(alpha-D-Glc-(1->3)-alpha-D-Man-(1->2)-alpha-D-Man-(1->2)-alpha-D-Man-(1->3)-[alpha-D-Man-(1->2)-alpha-D-Man-(1->3)-[alpha-D-Man-(1->2)-alpha-D-Man-(1->6)]-alpha-D-Man-(1->6)]-beta-D-Man-(1->4)-beta-D-GlcNAc-(1->4)-beta-D-GlcNAc)-L-asparaginyl-[protein] + UDP + H(+) [RHEA:61304]
Member: peptide-O-fucosyltransferase (EC 2.4.1.221). Genes: Z169_13150 (A0A091J569), Z169_07501 (A0A091JBJ9)
  L-seryl-[protein] + GDP-beta-L-fucose = 3-O-(alpha-L-fucosyl)-L-seryl-[protein] + GDP + H(+) [RHEA:63644]
  L-threonyl-[protein] + GDP-beta-L-fucose = 3-O-(alpha-L-fucosyl)-L-threonyl-[protein] + GDP + H(+) [RHEA:70491]
Member: polyprenal reductase (EC 1.3.1.94); 3-oxo-5alpha-steroid 4-dehydrogenase (NADP(+)) (EC 1.3.1.22). Genes: Z169_11272 (A0A091JDA4)
  a di-trans,poly-cis-dolichal + NADP(+) = a di-trans,poly-cis-polyprenal + NADPH + H(+) [RHEA:80727]
  androst-4-ene-3,17-dione + NADPH + H(+) = 5alpha-androstan-3,17-dione + NADP(+) [RHEA:50816]
  a 3-oxo-5alpha-steroid + NADP(+) = a 3-oxo-Delta(4)-steroid + NADPH + H(+) [RHEA:54384]
  17beta-hydroxy-5alpha-androstan-3-one + NADP(+) = testosterone + NADPH + H(+) [RHEA:50820]
Other members. Genes: Z169_11055 (A0A091IPX9), Z169_03842 (A0A091IR55), Z169_04748 (A0A091IZY1), Z169_09936 (A0A091J355), Z169_07734 (A0A091J408), Z169_08841 (A0A091J6Z8), Z169_03822 (A0A091JBH5), Z169_10408 (A0A091JDX6), Z169_11251 (A0A091JEK7), Z169_00536 (A0A091JJA0), Z169_14316 (A0A091JMA5), Z169_03754 (A0A091JP02), Z169_14500 (A0A091JP06), Z169_04512 (A0A091JXR4), Z169_05467 (A0A091JZ52), Z169_09948 (A0A091JZF9)
